MapMan bin: Protein homeostasis > ubiquitin-proteasome system > 26S proteasome > 20S core particle > alpha-type components > component alpha type-5
Species: Vanilla planifolia
Database: MapMan bin assignment (PLAZA 5.0)
Identifier: 19.2.5.1.1.5
Parent bin: Protein homeostasis > ubiquitin-proteasome system > 26S proteasome > 20S core particle > alpha-type components

Genes assigned to this bin (1):
- HPP92_005722
